A KEGG organism pathway
Organism: Butyrate-producing bacterium SS3/4 (Prokaryotes > Bacteria > Clostridia > unclassified Eubacteriales)
The steps and any description are KEGG's general ones. This genome's genes are matched to them by orthology.

Interactions and regulation (reference wiring, genes placed by orthology)
- Orthophosphate is linked to the complex of CK3_13860 [pstB] + CK3_13850 [pstA] + CK3_13840 [pstC] + CK3_13830 [pstS] (relation type not given).
- Orthophosphoric monoester is linked to the complex of CK3_22200 [phnC] + CK3_22190 [phnE] + CK3_22210 [phnD] (relation type not given).
- Teichoic acid is linked to CK3_20250 [tagH] (relation type not given).
- Alkanesulfonate is linked to the complex of CK3_08660 [ssuB] + CK3_08670 [ssuC] + CK3_08650 [ssuA] (relation type not given).
- 4-Amino-5-hydroxymethyl-2-methylpyrimidine/N-Formyl-4-amino-5-aminomethyl-2-methylpyrimidine is linked to the complex of CK3_22270 [thiZ] + CK3_22280 [thiX] + CK3_22290 [thiY] (relation type not given).
- Spermidine/Putrescine is linked to the complex of CK3_12240 [potA] + CK3_12230 [potB] + CK3_12220 [potD] (relation type not given).
- Fe3+ is linked to the complex of CK3_24070 [afuC] + CK3_24060 [afuB] + CK3_24050 [afuA] (relation type not given).
- L-Arginine/L-Lysine/L-Histidine is linked to the complex of CK3_10470 [artP]/CK3_23170 [artP] + CK3_10480 [artQ]/CK3_23180 [artQ] (relation type not given).
- Maltose/Maltodextrin is linked to CK3_19700 [msmX] (relation type not given).
- Galactose oligosaccharide/Cyclomaltodextrin/Maltodextrin is linked to CK3_19700 [msmX] (relation type not given).
- L-Valine/L-Leucine/L-Isoleucine is linked to the complex of CK3_22590 [livF] + CK3_22600 [livG] + CK3_22610 [livM] + CK3_22640 [livK] (relation type not given).
- Melibiose/Raffinose/Isomaltotriose is linked to CK3_19700 [msmX] (relation type not given).
- Mannitol/D-Sorbitol is linked to CK3_19700 [msmX] (relation type not given).
- D-Methionine is linked to the complex of CK3_18710 [metI]/CK3_31870 [metI] + CK3_18700 [metQ]/CK3_31860 [metQ] (relation type not given).
- Sucrose/Maltose/alpha,alpha-Trehalose is linked to CK3_19700 [msmX] (relation type not given).
- Oligopeptide is linked to the complex of CK3_16590 [oppF] + CK3_16600 [oppD] + CK3_16610 [oppC] + CK3_16620 [oppB] + CK3_16630 [oppA] (relation type not given).
- Glutathione is linked to the complex of CK3_21100 [gsiD] + CK3_21110 [gsiC] + CK3_21120 [gsiB] (relation type not given).
- Nickel(2+) is linked to the complex of CK3_07610 [nikE] + CK3_07600 [nikD] + CK3_07590 [nikC] + CK3_07580 [nikB] + CK3_07570 [nikA] (relation type not given).
- Cellobiose is linked to CK3_19700 [msmX] (relation type not given).
- alpha-1,5-L-Arabinobiose/alpha-1,5-L-Arabinotriose/alpha-1,5-L-Arabinotetraose is linked to CK3_19700 [msmX] (relation type not given).
- Chitobiose is linked to CK3_19700 [msmX] (relation type not given).
- D-Glucose/D-Mannose is linked to CK3_19700 [msmX] (relation type not given).
- Adenosine/Inosine/Uridine is linked to the complex of CK3_00370 [bmpA]/CK3_34600 [bmpA] + CK3_00400 [nupC]/CK3_34570 [nupC] + CK3_00380 [nupA]/CK3_34590 [nupA] + CK3_34580 [nupB] (relation type not given).
- Zinc cation is linked to the complex of CK3_15660 [znuC] + CK3_15650 [znuB] + CK3_15670 [znuA] (relation type not given).
- Methyl beta-D-galactoside is linked to the complex of CK3_23790 [mglA] + CK3_23800 [mglC] + CK3_23770 [mglB]/CK3_23780 [mglB] (relation type not given).
- AI-2/D-Ribose/D-Xylose is linked to the complex of CK3_03080 [rbsA]/CK3_03100 [rbsA]/CK3_08540 [rbsA] + CK3_03110 [rbsC]/CK3_08550 [rbsC] + CK3_03120 [rbsB]/CK3_08530 [rbsB] (relation type not given).
- Biotin is linked to CK3_00350 [bioY]/CK3_34310 [bioY] (relation type not given).
- Biotin is linked to the complex of CK3_13160 [ecfT]/CK3_13990 [ecfT]/CK3_24670 [ecfT] + CK3_13970 [ecfA1] + CK3_00350 [bioY]/CK3_34310 [bioY] + CK3_13980 [ecfA2]/CK3_24690 [ecfA2] (relation type not given).

Genes
- CK3_08650: ABC-type nitrate/sulfonate/bicarbonate transport systems, periplasmic components [K15553]
- CK3_08670: ABC-type nitrate/sulfonate/bicarbonate transport system, permease component [K15554]
- CK3_08660: ABC-type nitrate/sulfonate/bicarbonate transport system, ATPase component [K15555; EC 7.6.2.14]
- CK3_22290: ABC-type nitrate/sulfonate/bicarbonate transport systems, periplasmic components [K15598]
- CK3_22280: ABC-type nitrate/sulfonate/bicarbonate transport system, permease component [K15599]
- CK3_22270: ABC-type nitrate/sulfonate/bicarbonate transport system, ATPase component [K15600]
- CK3_24050: hypothetical protein [K02012]
- CK3_24060: ABC-type Fe3+ transport system, permease component [K02011]
- CK3_24070: carbohydrate ABC transporter ATP-binding protein, CUT1 family (TC 3.A.1.1.-) [K02010; EC 7.2.2.7]
- CK3_12220: Spermidine/putrescine-binding periplasmic protein [K11069, K11070]
- CK3_12230: ABC-type spermidine/putrescine transport system, permease component I [K11071]
- CK3_12240: spermidine/putrescine ABC transporter ATP-binding subunit [K11072; EC 7.6.2.11]
- CK3_19700: ABC-type sugar transport systems, ATPase components [K10112; EC 7.5.2.-]
- CK3_00370: Uncharacterized ABC-type transport system, periplasmic component/surface lipoprotein [K07335]
- CK3_34600: Uncharacterized ABC-type transport system, periplasmic component/surface lipoprotein [K07335]
- CK3_34580: ABC-type uncharacterized transport system, permease component [K23535]
- CK3_00400: nucleoside ABC transporter membrane protein [K23536]
- CK3_34570: Uncharacterized ABC-type transport system, permease component [K23536]
- CK3_00380: nucleoside ABC transporter ATP-binding protein [K23537]
- CK3_34590: nucleoside ABC transporter ATP-binding protein [K23537]
- CK3_03120: ABC-type sugar transport system, periplasmic component [K10439]
- CK3_08530: ABC-type sugar transport system, periplasmic component [K10439]
- CK3_03110: monosaccharide ABC transporter membrane protein, CUT2 family (TC 3.A.1.2.-) [K10440]
- CK3_08550: Ribose/xylose/arabinose/galactoside ABC-type transport systems, permease components [K10440]
- CK3_03080: ABC-type sugar transport system, ATPase component [K10441; EC 7.5.2.7]
- CK3_03100: monosaccharide ABC transporter ATP-binding protein, CUT2 family (TC 3.A.1.2.-) [K10441; EC 7.5.2.7]
- CK3_08540: ABC-type sugar transport system, ATPase component [K10441; EC 7.5.2.7]
- CK3_23770: monosaccharide ABC transporter substrate-binding protein, CUT2 family (TC 3.A.1.2.-) [K10540]
- CK3_23780: monosaccharide ABC transporter substrate-binding protein, CUT2 family (TC 3.A.1.2.-) [K10540]
- CK3_23800: monosaccharide ABC transporter membrane protein, CUT2 family (TC 3.A.1.2.-) [K10541]
- CK3_23790: monosaccharide ABC transporter ATP-binding protein, CUT2 family (TC 3.A.1.2.-) [K10542; EC 7.5.2.11]
- CK3_13830: phosphate ABC transporter substrate-binding protein, PhoT family (TC 3.A.1.7.1) [K02040]
- CK3_13840: phosphate ABC transporter membrane protein 1, PhoT family (TC 3.A.1.7.1) [K02037]
- CK3_13850: phosphate ABC transporter membrane protein 2, PhoT family (TC 3.A.1.7.1) [K02038]
- CK3_13860: phosphate ABC transporter ATP-binding protein, PhoT family (TC 3.A.1.7.1) [K02036; EC 7.3.2.1]
- CK3_22210: ABC-type phosphate/phosphonate transport system, periplasmic component [K02044]
- CK3_22190: phosphonate ABC transporter, permease protein PhnE [K02042]
- CK3_22200: ABC-type phosphate/phosphonate transport system, ATPase component [K02041; EC 7.3.2.2]
- CK3_10470: amino acid ABC transporter substrate-binding protein, PAAT family (TC 3.A.1.3.-) [K23059]
- CK3_23170: ABC-type amino acid transport/signal transduction systems, periplasmic component/domain [K23059]
- CK3_10480: amino acid ABC transporter membrane protein, PAAT family (TC 3.A.1.3.-) [K17077]
- CK3_23180: amine acid ABC transporter, permease protein, 3-TM region, His/Glu/Gln/Arg/opine family [K17077]
- CK3_22640: amino acid/amide ABC transporter substrate-binding protein, HAAT family (TC 3.A.1.4.-) [K01999]
- CK3_22610: amino acid/amide ABC transporter membrane protein 2, HAAT family (TC 3.A.1.4.-) [K01998]
- CK3_22600: amino acid/amide ABC transporter ATP-binding protein 1, HAAT family (TC 3.A.1.4.-) [K01995]
- CK3_22590: amino acid/amide ABC transporter ATP-binding protein 2, HAAT family (TC 3.A.1.4.-) [K01996]
- CK3_18700: ABC-type metal ion transport system, periplasmic component/surface antigen [K02073]
- CK3_31860: ABC-type metal ion transport system, periplasmic component/surface antigen [K02073]
- CK3_18710: ABC-type metal ion transport system, permease component [K02072]
- CK3_31870: ABC-type metal ion transport system, permease component [K02072]
- CK3_16630: ABC-type oligopeptide transport system, periplasmic component [K15580]
- CK3_16620: ABC-type dipeptide/oligopeptide/nickel transport systems, permease components [K15581]
- CK3_16610: ABC-type dipeptide/oligopeptide/nickel transport systems, permease components [K15582]
- CK3_16600: ABC-type dipeptide/oligopeptide/nickel transport system, ATPase component [K15583]
- CK3_16590: ATPase components of various ABC-type transport systems, contain duplicated ATPase [K10823]
- CK3_07570: nickel ABC transporter, periplasmic nickel-binding protein [K15584]
- CK3_07580: ABC-type dipeptide/oligopeptide/nickel transport systems, permease components [K15585]
- CK3_07590: ABC-type dipeptide/oligopeptide/nickel transport systems, permease components [K15586]
- CK3_07600: ABC-type dipeptide/oligopeptide/nickel transport system, ATPase component [K15587; EC 7.2.2.11]
- CK3_07610: ABC-type dipeptide/oligopeptide/nickel transport system, ATPase component [K10824; EC 7.2.2.11]
- CK3_21120: ABC-type dipeptide transport system, periplasmic component [K13889]
- CK3_21110: ABC-type dipeptide/oligopeptide/nickel transport systems, permease components [K13890]
- CK3_21100: ABC-type dipeptide/oligopeptide/nickel transport systems, permease components [K13891]
- CK3_15670: ABC-type metal ion transport system, periplasmic component/surface adhesin [K09815]
- CK3_15650: ABC-type Mn2+/Zn2+ transport systems, permease components [K09816]
- CK3_15660: ABC-type Mn/Zn transport systems, ATPase component [K09817; EC 7.2.2.20]
- CK3_00350: Uncharacterized conserved protein [K03523]
- CK3_34310: Uncharacterized conserved protein [K03523]
- CK3_13160: ABC-type cobalt transport system, permease component CbiQ and related transporters [K16785]
- CK3_13990: ABC-type cobalt transport system, permease component CbiQ and related transporters [K16785]
- CK3_24670: ABC-type cobalt transport system, permease component CbiQ and related transporters [K16785]
- CK3_13970: ABC-type cobalt transport system, ATPase component [K16786; EC 7.-.-.-]
- CK3_13980: ABC-type cobalt transport system, ATPase component [K16787; EC 7.-.-.-]
- CK3_24690: ABC-type cobalt transport system, ATPase component [K16787; EC 7.-.-.-]
- CK3_20250: ABC-type polysaccharide/polyol phosphate transport system, ATPase component [K09693; EC 7.5.2.4]
- CK3_19670: cell division protein FtsX [K09811]
- CK3_19680: cell division ATP-binding protein FtsE [K09812]
- CK3_28830: hypothetical protein [K16919]
- CK3_28840: ABC-type multidrug transport system, ATPase component [K16921]
- CK3_13190: ABC-type multidrug transport system, ATPase and permease components [K14698; EC 7.-.-.-]
- CK3_15930: ABC-type multidrug transport system, ATPase and permease components [K14698; EC 7.-.-.-]
- CK3_13200: ABC-type multidrug transport system, ATPase and permease components [K14699; EC 7.-.-.-]
- CK3_15940: ABC-type multidrug transport system, ATPase and permease components [K14699; EC 7.-.-.-]
- CK3_34350: ABC-type multidrug transport system, ATPase and permease components [K18889]
- CK3_34340: ABC-type multidrug transport system, ATPase and permease components [K18890]
- CK3_22420: ABC-type multidrug transport system, ATPase and permease components [K18887]
- CK3_22410: ABC-type multidrug transport system, ATPase and permease components [K18888]
- CK3_29230: ABC-type multidrug transport system, ATPase and permease components [K18888]

Compounds on the reference map, across all species
Orthophosphate; L-Glutamate; D-Glucose; Heme; Manganese; Glycine; Zinc cation; L-Alanine; L-Lysine; L-Aspartate; Glutathione; Sulfate; L-Arginine; L-Glutamine; L-Serine; Copper; L-Ornithine; L-Phenylalanine; Urea; Nitrite; Sucrose; sn-Glycerol 3-phosphate; D-Fructose; Oligopeptide; Dipeptide; Choline; Glycerol; Biotin; D-Ribose; L-Leucine; Putrescine; L-Histidine; myo-Inositol; N-Acetyl-D-glucosamine; L-Proline; L-Amino acid; D-Mannose; Cobalt ion; D-Xylose; L-Valine; Cellobiose; L-Threonine; Maltose; Adenosine; Lactose; Nitrate; Taurine; Riboflavin; L-Arabinose; HCO3-; Nickel; Inosine; Uridine; Spermidine; Thiosulfate; Deoxyguanosine; D-Galacturonate; Lipopolysaccharide; Thiamine; Xylitol; Guanosine; Mannitol; L-Isoleucine; 5-Aminolevulinate; Pectate; Cytidine; Carnitine; L-Cystine; Raffinose; Erythritol; Deoxyuridine; Deoxyadenosine; Betaine; D-Sorbitol; D-Methionine; Phospholipid; Deoxycytidine; Choline sulfate; Cyclomaltodextrin; alpha,alpha-Trehalose; Orthophosphoric monoester; Hydroxyproline; Inositol 1-phosphate; 4-Trimethylammoniobutanoate; 4-Amino-5-hydroxymethyl-2-methylpyrimidine; Sodium cation; Cyanate; D-Allose; Phthalate; Xylobiose; Bacitracin; Chitobiose; Nopaline; D-Rhamnose; Xanthosine; Lipoprotein; Maltotriose; Maltodextrin; Oleandomycin; Isomaltotriose; Digalacturonate; 2-Aminoethylphosphonate; Galactose oligosaccharide; Methyl beta-D-galactoside; (E)-4-(Trimethylammonio)but-2-enoate; Octopine; Ciprofloxacin; Melibiose; Deoxyinosine; Vitamin B12; Fe(III)hydroxamate; Fe(III)dicitrate; Fe-enterobactin; Molybdate; Norfloxacin; Capsular polysaccharide; Lipo-oligosaccharide; Teichoic acid; Hemine; Sparfloxacin; Moxifloxacin; Polymyxin B; Colistin sulfate; Fe2+; Fe3+; Alkanesulfonate; Coelichelin; AI-2; Mannopine; Nickel(2+); N-Formyl-4-amino-5-aminomethyl-2-methylpyrimidine; alpha-1,5-L-Arabinobiose; alpha-1,5-L-Arabinotriose; alpha-1,5-L-Arabinotetraose; Aldotetraouronic acid; Tungstate; D-Galactofuranose; S-Methyl-L-cysteine; Maltotetraose

The pathway described above: ABC transporters - Butyrate-producing bacterium SS3/4
KEGG pathway bprs02010
Class: Environmental Information Processing > Membrane transport

The ATP-binding cassette (ABC) transporters form one of the largest known protein families, and are widespread in bacteria, archaea, and eukaryotes. They couple ATP hydrolysis to active transport of a wide variety of substrates such as ions, sugars, lipids, sterols, peptides, proteins, and drugs. The structure of a prokaryotic ABC transporter usually consists of three components; typically two integral membrane proteins each having six transmembrane segments, two peripheral proteins that bind and hydrolyze ATP, and a periplasmic (or lipoprotein) substrate-binding protein. Many of the genes for the three components form operons as in fact observed in many bacterial and archaeal genomes. On the other hand, in a typical eukaryotic ABC transporter, the membrane spanning protein and the ATP-binding protein are fused, forming a multi-domain protein with the membrane-spanning domain (MSD) and the nucleotide-binding domain (NBD).
